L-lysine biosynthesis via DAP pathway in Rhizophagus irregularis DAOM 181602=DAOM 197198

Class: Amino-acid biosynthesis. Proteins placed by automatic annotation (unreviewed entries).

Sub-pathway: (S)-tetrahydrodipicolinate from L-aspartate
Step 2 of 4: aspartate-semialdehyde dehydrogenase (EC 1.2.1.11). Genes: GLOIN_2v1600279 (U9TVI7)
  L-aspartate 4-semialdehyde + phosphate + NADP(+) = 4-phospho-L-aspartate + NADPH + H(+) [RHEA:24284]
